MapMan bin: Lipid metabolism > fatty acid biosynthesis > fatty acid desaturation > delta-12/delta-15 fatty acid desaturase (FAD2/3/6-8)
Species: Avicennia marina
Database: MapMan bin assignment (PLAZA 5.0)
Identifier: 5.1.7.3
Parent bin: Lipid metabolism > fatty acid biosynthesis > fatty acid desaturation

Genes assigned to this bin (12):
- MSTRG.10687
- MSTRG.12489
- MSTRG.17880
- MSTRG.17881
- MSTRG.18396
- MSTRG.19904
- MSTRG.201
- MSTRG.21417
- MSTRG.26282
- MSTRG.5567
- MSTRG.6476
- MSTRG.8336
